miR-219-3p (seed GAAUUGU)
Canis lupus familiaris, TargetScanHuman 8.0

Members: cfa-miR-219-3p AGAAUUGUGGCUGGACAUCUGU

Method: default predictions from seed matches in 3' UTRs; a lower score predicts stronger repression; sites lie in this species' sequence aligned to the human 3' UTR, and genes are matched by the human symbol

Cumulative weighted context++ score -0.4 or lower (14):
- BTF3 (basic transcription factor 3)
- C13orf45
- C1orf177
- GABRP (gamma-aminobutyric acid type A receptor subunit pi)
- HSF2BP (heat shock transcription factor 2 binding protein)
- PPP1R2 (protein phosphatase 1 regulatory inhibitor subunit 2)
- RP11-122A3.2
- RPN2 (ribophorin II)
- SEPHS1 (selenophosphate synthetase 1)
- SERP1 (stress associated endoplasmic reticulum protein 1)
- SPATS2 (spermatogenesis associated serine rich 2)
- SSR1 (signal sequence receptor subunit 1)
- THAP1 (THAP domain containing 1)
- TSNAX (translin associated factor X)

Score from -0.4 to -0.2 (25):
- BBIP1 (BBSome interacting protein 1)
- BRWD1 (bromodomain and WD repeat domain containing 1)
- C1QTNF7 (C1q and TNF related 7)
- CPOX (coproporphyrinogen oxidase)
- CT62
- FLRT3 (fibronectin leucine rich transmembrane protein 3)
- GAB1 (GRB2 associated binding protein 1)
- GPR173 (G protein-coupled receptor 173)
- IMPG1 (interphotoreceptor matrix proteoglycan 1)
- LORICRIN (loricrin cornified envelope precursor protein)
- MAPK8 (mitogen-activated protein kinase 8)
- MINK1 (misshapen like kinase 1)
- PAFAH1B1 (platelet activating factor acetylhydrolase 1b regulatory subunit 1)
- PARVA (parvin alpha)
- PHACTR4 (phosphatase and actin regulator 4)
- PSAPL1
- RNF125 (ring finger protein 125)
- RS1 (retinoschisin 1)
- SERAC1 (serine active site containing 1)
- SHOC2 (SHOC2 leucine rich repeat scaffold protein)
- SINHCAF (SIN3-HDAC complex associated factor)
- SLC2A13 (solute carrier family 2 member 13)
- TBK1 (TANK binding kinase 1)
- YY1 (YY1 transcription factor)
- ZNF706 (zinc finger protein 706)

Score weaker than -0.2, or not scored (144):
SGIP1 RSBN1L SCYL3 SESN3 BMI1 SOX4 FRMD4B TMED2 TXLNG FSTL4 RAPGEF6 CENPP EIF2B2 USP22 ITGB1BP1 SULF1 COMMD3-BMI1 ZNF462 USP6NL BCL2 CLINT1 GNPTG DCP2 RP11-766F14.2 DIAPH2
ERBB3 CTC-432M15.3 VIL1 ASCC1 AQR ARRDC3 TMEM182 AGO1 SETD9 FAM204A USP47 CPN1 RAD9B PLXNC1 MYO5A HIF1A SH2B3 SOX6 ERBB4 LIMD2 SENP5 PDE8B ZNF639 PURB EBF2
OTUD4 CTDSPL2 DST HPSE ABAT KCNMB3 ATP6V1C2 MXI1 ANKIB1 WBP11 GLYR1 ITGA10 PHF8 XKR7 ARHGAP29 AEBP2 ONECUT2 ZFYVE1 ERMN RSBN1 SDC2 USP49 ANKRD52 TNRC6C RBM20
NAALADL2 ELAPOR1 NR3C2 ATXN3 CERS6 PMEPA1 ARSG MICALCL PSD2 DCUN1D1 CBX7 SLC7A6OS NUDCD1 IGF1 TMOD2 KDM3A MIER3 RBM48 ANKRD13C SETBP1 CISD2 PIAS4 IMPG2 TIAL1 HMOX2
DCX PTEN RPGRIP1L PHACTR2 NOVA2 DGKI LRRC40 RNF2 TLR4 ARID1B C17orf75 UNC5B SOX21 AMD1 MFN1 NABP1 NPEPPS RC3H1 SNX19 NCOR1 GAN GDF6 FAT3 RRAS2 MEF2C
CNOT2 SOX10 ARL3 VASH2 BNIP2 ABCA1 SCRT2 KCNK12 HMX3 DNAJC10 ZBTB20 NUFIP2 SNAP25 SATB1 IQGAP2 SP8 FUBP3 FOXN2 HACE1
